A KEGG organism pathway
Organism: Abyssogena phaseoliformis symbiont (Prokaryotes > Bacteria > other Gammaproteobacteria > unclassified Gammaproteobacteria)
Derived from the reference map by orthology, which does not show that the pathway is active here.

[Reaction sequence 1 (genes listed for only part of it)]
(1) L-Glutamate => L-Glutamyl 5-phosphate. Reaction R00239. No gene is listed for this step.
(2) L-Glutamyl 5-phosphate => L-Glutamate 5-semialdehyde. L-Glutamate 5-semialdehyde + Orthophosphate + NADP+ <=> L-Glutamyl 5-phosphate + NADPH + H+ (R03313, EC 1.2.1.41). Catalysed by glutamate-5-semialdehyde dehydrogenase: proA (CVPH_1304).
(3) L-Glutamate 5-semialdehyde <=> (S)-1-Pyrroline-5-carboxylate. L-Glutamate 5-semialdehyde <=> (S)-1-Pyrroline-5-carboxylate + H2O (R03314). Non-enzymatic.
(4) (S)-1-Pyrroline-5-carboxylate <=> L-Proline. L-Proline + NADP+ <=> (S)-1-Pyrroline-5-carboxylate + NADPH + H+ (R01251, EC 1.5.1.2). Catalysed by pyrroline-5-carboxylate reductase: proC (CVPH_1319).

[Further reactions]
* (S)-1-Pyrroline-5-carboxylate <=> L-Proline. L-Proline + NAD+ <=> (S)-1-Pyrroline-5-carboxylate + NADH + H+ (R01248, EC 1.5.1.2). Catalysed by pyrroline-5-carboxylate reductase: proC.
* L-1-Pyrroline-3-hydroxy-5-carboxylate => Hydroxyproline. Hydroxyproline + NAD+ <=> L-1-Pyrroline-3-hydroxy-5-carboxylate + NADH + H+ (R03291, EC 1.5.1.2). Catalysed by pyrroline-5-carboxylate reductase: proC.
* L-1-Pyrroline-3-hydroxy-5-carboxylate => Hydroxyproline. Hydroxyproline + NADP+ <=> L-1-Pyrroline-3-hydroxy-5-carboxylate + NADPH + H+ (R03293, EC 1.5.1.2). Catalysed by pyrroline-5-carboxylate reductase: proC.
* L-erythro-4-Hydroxyglutamate => (4R)-4-Hydroxy-2-oxoglutarate. L-erythro-4-Hydroxyglutamate + 2-Oxoglutarate <=> (4R)-4-Hydroxy-2-oxoglutarate + L-Glutamate (R05052, EC 2.6.1.1). Catalysed by aspartate aminotransferase: aspB (CVPH_0392).
* L-erythro-4-Hydroxyglutamate => (4R)-4-Hydroxy-2-oxoglutarate. D-Aspartate + (4R)-4-Hydroxy-2-oxoglutarate <=> Oxaloacetate + L-erythro-4-Hydroxyglutamate (R05053, EC 2.6.1.21). Catalysed by D-alanine transaminase: dat (CVPH_0771).

This pathway is Arginine and proline metabolism - Abyssogena phaseoliformis symbiont.
KEGG pathway aphf00330
Class: Metabolism > Amino acid metabolism
